# Photosynthesis > photophosphorylation > photosystem II > assembly > regulatory protein (Psb28)

Organism: Physcomitrium patens
Source: MapMan bin assignment (MapMan store resource 542)

Genes assigned to this bin (2):
- pp3c7_5450v3.1
- pp3c11_18280v3.1

Identifier: 1.1.1.3.9
Parent bin: Photosynthesis > photophosphorylation > photosystem II > assembly
